Glycogen biosynthesis in Devosia aurantiaca

Class: Glycan biosynthesis. Proteins placed by automatic annotation (unreviewed entries).

Member: glucose-1-phosphate adenylyltransferase (EC 2.7.7.27). Genes: glgC (G5575_10945, A0A6M1SE14)
  alpha-D-glucose 1-phosphate + ATP + H(+) = ADP-alpha-D-glucose + diphosphate [RHEA:12120]
Member: starch synthase (EC 2.4.1.21). Genes: glgA (G5575_10940, A0A6M1SLQ1)
  [(1->4)-alpha-D-glucosyl](n) + ADP-alpha-D-glucose = [(1->4)-alpha-D-glucosyl](n+1) + ADP + H(+) [RHEA:18189]
